Organism: Solanum tuberosum
Source: PotatoCyc table of 20230103 (computationally predicted pathway/genome database)

Steps:
1. S-adenosyl-L-methionine + chloride => S-adenosyl-L-homocysteine + methyl chloride (EC 2.1.1.165)
   no enzyme is linked to this step in the database
2. S-adenosyl-L-methionine + iodide => S-adenosyl-L-homocysteine + methyl iodide (EC 2.1.1.165)
   enzyme: halide ion methyltransferase, encoded by Soltu.DM.08G006180
3. S-adenosyl-L-methionine + bromide => S-adenosyl-L-homocysteine + methyl bromide (EC 2.1.1.165)
   no enzyme is linked to this step in the database
   follows step 1

Genes (1): Soltu.DM.08G006180

Pathway name: methylhalides biosynthesis (plants)

Identifier: PWY-6730
Synonyms: biogenesis of methylhalides (plants)
Pathway class: Other Biosynthesis
Evidence in the reference record: computational

Summary (from the reference record of this pathway):
In recent years the destruction of the ozone layer due to the action of halogen radicals and its negative effects on earth has occupied scientific and popular imagination. Methyl halides from biogenic emissions are the main transporters of halogen radicals from the atmosphere to stratosphere. Of the halides, methyl chloride is the most abundant and is released from specific fungi and plants and by the burning of biomass. methyl bromide, which was extensively used as a soil fumigant and is known to strongly deplete stratospheric ozone, has been prohibited in recent times, but is produced by some marine organisms. methyl iodide has lesser half life that methyl chloride and methyl bromide but is known to affect the formation of marine aerosol formation and cloud condensation nuclei [PMID 10508052]. The anthropogenic, marine and terrestrial biogenic sources of halides are known [PMID 11791711, 10508052], but the mechanisms of biosynthesis are poorly understood. The enzymes involved are halide ion methyltransferase (HMT) and halide/thiol methyltransferase (HTMT). Several flowering plant families are involved in the formation of methyl halides [PMID 2371563, 7721844].
